Valine, leucine and isoleucine biosynthesis - Mycobacterium lentiflavum
KEGG pathway mlw00290
Organism: Mycobacterium lentiflavum (Prokaryotes > Bacteria > Actinomycetota > Mycobacterium)
The steps and any description are KEGG's general ones. This genome's genes are matched to them by orthology.
Class: Metabolism > Amino acid metabolism

Valine/isoleucine biosynthesis, pyruvate => valine / 2-oxobutanoate => isoleucine (module M00019, complete in this genome):
Step 1: Pyruvate => (S)-2-Acetolactate. (S)-2-Acetolactate + CO2 <=> 2 Pyruvate (R00226, EC 2.2.1.6). Catalysed by acetolactate synthase I/II/III large subunit: MJO58_02300, MJO58_05045, MJO58_08520, MJO58_24785; acetolactate synthase I/III small subunit: ilvN (MJO58_08525).
Step 2: (S)-2-Acetolactate <=> 3-Hydroxy-3-methyl-2-oxobutanoic acid (R05071, EC 1.1.1.86). Catalysed by ketol-acid reductoisomerase: ilvC (MJO58_08530).
Step 3: 3-Hydroxy-3-methyl-2-oxobutanoic acid <=> (R)-2,3-Dihydroxy-3-methylbutanoate. (R)-2,3-Dihydroxy-3-methylbutanoate + NADP+ <=> 3-Hydroxy-3-methyl-2-oxobutanoic acid + NADPH + H+ (R04440, EC 1.1.1.86). Catalysed by ketol-acid reductoisomerase: ilvC.
* Alternative to steps 2-3: (S)-2-Acetolactate => (R)-2,3-Dihydroxy-3-methylbutanoate. (R)-2,3-Dihydroxy-3-methylbutanoate + NADP+ <=> (S)-2-Acetolactate + NADPH + H+ (R04439, EC 1.1.1.86). Catalysed by ketol-acid reductoisomerase: ilvC.
Step 4: (R)-2,3-Dihydroxy-3-methylbutanoate => 3-Methyl-2-oxobutanoic acid. (R)-2,3-Dihydroxy-3-methylbutanoate <=> 3-Methyl-2-oxobutanoic acid + H2O (R04441, EC 4.2.1.9). Catalysed by dihydroxy-acid dehydratase: ilvD (MJO58_02040).
Step 5: 3-Methyl-2-oxobutanoic acid => L-Valine. L-Valine + 2-Oxoglutarate <=> 3-Methyl-2-oxobutanoic acid + L-Glutamate (R01214, EC 2.6.1.42). Catalysed by branched-chain amino acid aminotransferase: MJO58_16520.
Step 6: New starting compound: 2-Oxobutanoate => (S)-2-Aceto-2-hydroxybutanoate. Pyruvate + 2-Oxobutanoate <=> (S)-2-Aceto-2-hydroxybutanoate + CO2 (R08648, EC 2.2.1.6). Catalysed by acetolactate synthase I/II/III large subunit: MJO58_02300, MJO58_05045, MJO58_08520, MJO58_24785; acetolactate synthase I/III small subunit: ilvN.
Step 7: (S)-2-Aceto-2-hydroxybutanoate <=> (R)-3-Hydroxy-3-methyl-2-oxopentanoate (R05069, EC 1.1.1.86). Catalysed by ketol-acid reductoisomerase: ilvC.
Step 8: (R)-3-Hydroxy-3-methyl-2-oxopentanoate <=> (R)-2,3-Dihydroxy-3-methylpentanoate. (R)-2,3-Dihydroxy-3-methylpentanoate + NADP+ <=> (R)-3-Hydroxy-3-methyl-2-oxopentanoate + NADPH + H+ (R05068, EC 1.1.1.86). Catalysed by ketol-acid reductoisomerase: ilvC.
Step 9: (R)-2,3-Dihydroxy-3-methylpentanoate => (S)-3-Methyl-2-oxopentanoic acid. (R)-2,3-Dihydroxy-3-methylpentanoate <=> (S)-3-Methyl-2-oxopentanoic acid + H2O (R05070, EC 4.2.1.9). Catalysed by dihydroxy-acid dehydratase: ilvD.
Step 10: (S)-3-Methyl-2-oxopentanoic acid => L-Isoleucine. L-Isoleucine + 2-Oxoglutarate <=> (S)-3-Methyl-2-oxopentanoic acid + L-Glutamate (R02199, EC 2.6.1.42). Catalysed by branched-chain amino acid aminotransferase: MJO58_16520.

Leucine biosynthesis, 2-oxoisovalerate => 2-oxoisocaproate (module M00432, complete in this genome):
Step 1: 3-Methyl-2-oxobutanoic acid + Acetyl-CoA => alpha-Isopropylmalate. alpha-Isopropylmalate + CoA <=> Acetyl-CoA + 3-Methyl-2-oxobutanoic acid + H2O (R01213, EC 2.3.3.13). Catalysed by 2-isopropylmalate synthase: leuA (MJO58_26005).
Step 2: alpha-Isopropylmalate <=> (2R,3S)-3-Isopropylmalate. alpha-Isopropylmalate <=> 2-Isopropylmaleate + H2O (R03968, EC 4.2.1.33). Catalysed by 3-isopropylmalate/(R)-2-methylmalate dehydratase large subunit: leuC (MJO58_08590); 3-isopropylmalate/(R)-2-methylmalate dehydratase small subunit: leuD (MJO58_08595). Then: (2R,3S)-3-Isopropylmalate <=> 2-Isopropylmaleate + H2O (R04001, EC 4.2.1.33). Catalysed by 3-isopropylmalate/(R)-2-methylmalate dehydratase large subunit: leuC; 3-isopropylmalate/(R)-2-methylmalate dehydratase small subunit: leuD.
Step 3: (2R,3S)-3-Isopropylmalate => 4-Methyl-2-oxopentanoate. (2R,3S)-3-Isopropylmalate + NAD+ <=> (2S)-2-Isopropyl-3-oxosuccinate + NADH + H+ (R04426, EC 1.1.1.85). Catalysed by 3-isopropylmalate dehydrogenase: MJO58_08550. Then: 4-Methyl-2-oxopentanoate + CO2 <=> (2S)-2-Isopropyl-3-oxosuccinate (R01652). Non-enzymatic.

Isoleucine biosynthesis, pyruvate => 2-oxobutanoate (module M00535, partly present):
Step 1: Pyruvate => (R)-2-Methylmalate. Reaction R07399. No gene is listed for this step.
Step 2: (R)-2-Methylmalate => 2-Methylmaleate. (R)-2-Methylmalate <=> 2-Methylmaleate + H2O (R03896, EC 4.2.1.35). Catalysed by 3-isopropylmalate/(R)-2-methylmalate dehydratase large subunit: leuC; 3-isopropylmalate/(R)-2-methylmalate dehydratase small subunit: leuD.
Step 3: 2-Methylmaleate => D-erythro-3-Methylmalate. 2-Methylmaleate + H2O <=> D-erythro-3-Methylmalate (R03898, EC 4.2.1.35). Catalysed by 3-isopropylmalate/(R)-2-methylmalate dehydratase large subunit: leuC; 3-isopropylmalate/(R)-2-methylmalate dehydratase small subunit: leuD.
Step 4: D-erythro-3-Methylmalate => 2-Oxobutanoate. 2-Oxobutanoate + CO2 + NADH + H+ <=> D-erythro-3-Methylmalate + NAD+ (R00994, EC 1.1.1.85). Catalysed by 3-isopropylmalate dehydrogenase: MJO58_08550.

Further reactions:
* L-Threonine => 2-Oxobutanoate. L-Threonine <=> 2-Oxobutanoate + Ammonia (R00996, EC 4.3.1.19). Catalysed by threonine dehydratase: ilvA (MJO58_11835).
* 3-Methyl-2-oxobutanoic acid <=> L-Valine. L-Valine + Pyruvate <=> 3-Methyl-2-oxobutanoic acid + L-Alanine (R01215, EC 2.6.1.66). Catalysed by alanine-synthesizing transaminase: MJO58_02880.
* L-Leucine <=> 4-Methyl-2-oxopentanoate. L-Leucine + 2-Oxoglutarate <=> 4-Methyl-2-oxopentanoate + L-Glutamate (R01090, EC 2.6.1.42). Catalysed by branched-chain amino acid aminotransferase: MJO58_16520.

Modules complete in this genome:
* Valine/isoleucine biosynthesis, pyruvate => valine / 2-oxobutanoate => isoleucine (M00019)
* Isoleucine biosynthesis, threonine => 2-oxobutanoate => isoleucine (M00570)
* Leucine biosynthesis, 2-oxoisovalerate => 2-oxoisocaproate (M00432)
